A KEGG organism pathway
Organism: Pestalotiopsis fici (Eukaryotes > Fungi > Ascomycetes > Sordariomycetes)
Derived from the reference map by orthology, which does not show that the pathway is active here.

## Genes
* PFICI_14182: Polyubiquitin [K08770]
* PFICI_04408: Ubiquitin-60S ribosomal protein L40 [K02927]
* PFICI_14813: Ubiquitin-40S ribosomal protein S27a [K02977]
* PFICI_04387: Ubiquitin-activating enzyme [K03178; EC 6.2.1.45]
* PFICI_11900: hypothetical protein [K10684; EC 6.2.1.45]
* PFICI_01102: hypothetical protein [K10686; EC 6.2.1.64]
* PFICI_04237: Ubiquitin-conjugating enzyme E2 2 [K10573; EC 2.3.2.23]
* PFICI_13671: Ubiquitin-conjugating enzyme [K06688; EC 2.3.2.23]
* PFICI_14638: Ubiquitin-conjugating enzyme [K06689; EC 2.3.2.23]
* PFICI_04934: Ubiquitin-conjugating enzyme [K10575; EC 2.3.2.23]
* PFICI_11067: Ubiquitin-conjugating enzyme [K04555; EC 2.3.2.23]
* PFICI_10620: hypothetical protein [K10576; EC 2.3.2.23]
* PFICI_07081: SUMO-conjugating enzyme ubc9 [K10577]
* PFICI_08192: hypothetical protein [K10578; EC 2.3.2.23]
* PFICI_15184: hypothetical protein [K04554; EC 2.3.2.23]
* PFICI_10991: hypothetical protein [K04649; EC 2.3.2.23]
* PFICI_07200: NEDD8-conjugating enzyme Ubc12 [K10579; EC 2.3.2.34]
* PFICI_03017: putative ubiquitin-conjugating enzyme E2 N [K10580; EC 2.3.2.23]
* PFICI_08196: hypothetical protein [K02207; EC 2.3.2.23]
* PFICI_00886: hypothetical protein [K10688; EC 2.3.2.23, 2.3.2.25]
* PFICI_00576: hypothetical protein [K10585; EC 2.3.2.23]
* PFICI_09942: hypothetical protein [K10589; EC 2.3.2.26]
* PFICI_10286: hypothetical protein [K10590; EC 2.3.2.26]
* PFICI_13128: putative E3 ubiquitin-protein ligase hulA [K10591; EC 2.3.2.26]
* PFICI_11353: hypothetical protein [K10597; EC 2.3.2.27]
* PFICI_04812: hypothetical protein [K09561; EC 2.3.2.27]
* PFICI_05564: Peptidyl-prolyl cis-trans isomerase-like 2 [K10598; EC 5.2.1.8]
* PFICI_12701: hypothetical protein [K10599; EC 2.3.2.27]
* PFICI_03755: hypothetical protein [K04706; EC 2.3.2.-]
* PFICI_07568: hypothetical protein [K10601; EC 2.3.2.27]
* PFICI_12609: RING-box protein 1A [K03868; EC 2.3.2.32]
* PFICI_04508: hypothetical protein [K03347]
* PFICI_08146: hypothetical protein [K03362]
* PFICI_08837: hypothetical protein [K03362]
* PFICI_10629: hypothetical protein [K03361]
* PFICI_12644: hypothetical protein [K03361]
* PFICI_03352: hypothetical protein [K10259]
* PFICI_09554: hypothetical protein [K03360]
* PFICI_03371: hypothetical protein [K03872]
* PFICI_01231: hypothetical protein [K03869]
* PFICI_11792: hypothetical protein [K10609]
* PFICI_04895: hypothetical protein [K10610]
* PFICI_07125: hypothetical protein [K10570]
* PFICI_06823: hypothetical protein [K03358]
* PFICI_02023: hypothetical protein [K03349]
* PFICI_06908: hypothetical protein [K03363]
* PFICI_08351: hypothetical protein [K03364]
* PFICI_11527: hypothetical protein [K03348]
* PFICI_08025: hypothetical protein [K03350]
* PFICI_12965: hypothetical protein [K03351]
* PFICI_02943: hypothetical protein [K03352]
* PFICI_08095: hypothetical protein [K03353]
* PFICI_08308: hypothetical protein [K03355]
* PFICI_11339: hypothetical protein [K03357]

Name of this pathway: Ubiquitin mediated proteolysis - Pestalotiopsis fici
KEGG pathway pfy04120
Class: Genetic Information Processing > Folding, sorting and degradation

Protein ubiquitination plays an important role in eukaryotic cellular processes. It mainly functions as a signal for 26S proteasome dependent protein degradation. The addition of ubiquitin to proteins being degraded is performed by a reaction cascade consisting of three enzymes, named E1 (ubiquitin activating enzyme), E2 (ubiquitin conjugating enzyme), and E3 (ubiquitin ligase). Each E3 has specificity to its substrate, or proteins to be targeted by ubiquitination. Many E3s are discovered in eukaryotes and they are classified into four types: HECT type, U-box type, single RING-finger type, and multi-subunit RING-finger type. Multi-subunit RING-finger E3s are exemplified by cullin-Rbx E3s and APC/C. They consist of a RING-finger-containing subunit (RBX1 or RBX2) that functions to bind E2s, a scaffold-like cullin molecule, adaptor proteins, and a target recognizing subunit that binds substrates.
